Clusters of the STRING functional association network
Organism: Pseudomonas poae RE*1-1-14
Each line gives the genes, then the name.

AGE24208.1, adk, AGE25873.1, ribH-2, AGE27172.1, AGE27539.1, thiE, AGE27602.1, AGE27603.1, AGE27604.1, ribA, thiL, nusB, ribH, ribB, AGE27611.1, ribD, nrdR, AGE27614.1, AGE27615.1, thiG, AGE27921.1, AGE28072.1, thiC, rsgA -> Riboflavin metabolism, and Thiamine metabolism
AGE24208.1, AGE25873.1, ribH-2, AGE27602.1, AGE27603.1, AGE27604.1, ribA, nusB, ribH, ribB, AGE27611.1, ribD, nrdR, AGE27614.1, AGE27615.1, AGE28072.1 -> Riboflavin metabolism, and NusB family
AGE24208.1, AGE25873.1, ribH-2, ribA, nusB, ribH, ribB, AGE27611.1, ribD, nrdR, AGE28072.1 -> Riboflavin metabolism
ribA, ribH, ribB, AGE27611.1, ribD -> Riboflavin biosynthesis
AGE27539.1, thiE, thiG, AGE27921.1, thiC -> Thiamine diphosphate metabolic process
ipk, ispH, dxr, ispD, ispF, xseA, ispG, AGE27371.1, xseB, AGE27599.1, dxs -> Isoprene biosynthesis, and Polyprenyl synthetase
ipk, ispH, ispD, ispF, ispG -> glyceraldehyde-3-phosphate metabolic process
coaE, AGE24816.1, AGE25063.1, AGE26964.1, AGE27168.1, panB, panC, AGE27679.1, coaX, birA, coaD, coaBC, dut, AGE28108.1 -> Pantothenate and CoA biosynthesis, and dUTPase
AGE25063.1, AGE27168.1, panB, panC, AGE27679.1, coaX, birA -> Pantothenate biosynthesis, and HTH domain
coaE, AGE24816.1, AGE26964.1, coaD, coaBC, dut, AGE28108.1 -> Mixed, incl. Coenzyme A metabolic process, and dUTPase
AGE24246.1, queF, AGE25180.1, queD, folE, queE, AGE27335.1, folE-2, folX, folK, folP, folK-2, folB -> Folate biosynthesis
AGE24246.1, AGE25180.1, folE, folE-2, folX -> GTP cyclohydrolase I, C-terminal/NADPH-dependent 7-cyano-7-deazaguanine reductase, and PhoD-like phosphatase
bioD, bioC, AGE27750.1, bioF, bioB, bioA -> Biotin biosynthesis
AGE24235.1, AGE24344.1, AGE24641.1, AGE24863.1, sthA, cobB, AGE25333.1, AGE25335.1, AGE25394.1, uppP, AGE25569.1, AGE25570.1, uppP-2, AGE25572.1, ppnK, AGE26054.1, nudC, nadA, nadD, AGE28381.1, AGE28382.1, AGE28383.1, nadE, pncB -> Nicotinate and nicotinamide metabolism, and Undecaprenyl-diphosphatase UppP
AGE24235.1, AGE24641.1, AGE24863.1, sthA, AGE25394.1, ppnK, AGE26054.1, nudC, nadA, nadD, AGE28381.1, AGE28382.1, AGE28383.1, nadE, pncB -> Nicotinate and nicotinamide metabolism
sthA, ppnK, nadD, AGE28381.1, AGE28382.1, AGE28383.1, nadE -> NAD(P)+ transhydrogenase activity, and Nicotinamide nucleotide biosynthetic process
AGE24235.1, AGE24641.1, AGE24863.1, AGE25394.1, AGE26054.1, nadA, pncB -> Pyridine nucleotide biosynthetic process
uppP, AGE25569.1, AGE25570.1, uppP-2, AGE25572.1 -> Undecaprenyl-diphosphatase UppP, and Nucleoside transport
AGE24087.1, rapA, AGE24807.1, AGE24808.1, AGE24926.1, AGE24927.1, AGE24934.1, AGE24999.1, AGE25259.1, AGE25355.1, AGE25356.1, AGE25682.1, AGE25683.1, AGE25684.1, AGE25712.1, AGE25713.1, AGE25943.1, AGE25944.1, AGE26420.1, AGE26594.1, AGE26595.1, AGE26596.1, AGE26775.1, AGE27286.1, AGE27521.1, AGE28276.1, AGE28277.1, AGE28493.1, AGE28843.1 -> Mostly uncharacterized, incl. ATPase-coupled lipid transmembrane transporter activity, and Helicase superfamily c-terminal domain
AGE24087.1, rapA, AGE24807.1, AGE24808.1, AGE24926.1, AGE24927.1, AGE24934.1, AGE24999.1, AGE25712.1, AGE25713.1, AGE25943.1, AGE25944.1, AGE26420.1, AGE26594.1, AGE26595.1, AGE26596.1, AGE26775.1, AGE27286.1, AGE27521.1, AGE28276.1, AGE28277.1, AGE28493.1, AGE28843.1 -> Mostly uncharacterized, incl. ATPase-coupled lipid transmembrane transporter activity, and Hsp70 protein
AGE24087.1, rapA, AGE24807.1, AGE24808.1, AGE24999.1, AGE25943.1, AGE25944.1, AGE26420.1, AGE26594.1, AGE26595.1, AGE26596.1, AGE27286.1, AGE27521.1, AGE28276.1, AGE28277.1, AGE28493.1, AGE28843.1 -> Mostly uncharacterized, incl. Hsp70 protein, and Ankyrin repeats
AGE24087.1, rapA, AGE24807.1, AGE24808.1, AGE24999.1, AGE26420.1, AGE27286.1, AGE27521.1, AGE28276.1, AGE28277.1, AGE28493.1, AGE28843.1 -> Mostly uncharacterized, incl. Hsp70 protein, and SNF2, N-terminal
AGE24807.1, AGE24808.1, AGE27286.1, AGE27521.1, AGE28276.1, AGE28277.1 -> Mixed, incl. Hsp70 protein, and Ureohydrolase domain superfamily
AGE25259.1, AGE25355.1, AGE25356.1, AGE25682.1, AGE25683.1, AGE25684.1 -> Mixed, incl. Protein of unknown function DUF903, and ATP-dependent helicase, C-terminal
AGE24167.1, AGE24169.1, dapF, AGE25814.1, AGE25815.1, AGE25823.1, AGE25824.1, AGE25825.1, AGE26232.1, AGE26304.1, smc, AGE27124.1, AGE27125.1, scpB, AGE27127.1, AGE27128.1, AGE27129.1, AGE27130.1, AGE27131.1, AGE27132.1, AGE27238.1, xerD, AGE27458.1, AGE27459.1, AGE27460.1, AGE27461.1, AGE27462.1, AGE27463.1, AGE27464.1, AGE27959.1, rppH, AGE27961.1, AGE28064.1, AGE28065.1, AGE28067.1, lysA, dapF-2, AGE28070.1, xerC, AGE28260.1, AGE28261.1, AGE28288.1, AGE28289.1, AGE28290.1, AGE28465.1, AGE28546.1, AGE28672.1, AGE28760.1 -> Mixed, incl. Chromosome segregation, and DNA integration
AGE24167.1, AGE24169.1, dapF, AGE25814.1, AGE25815.1, AGE26232.1, AGE26304.1, AGE27238.1, xerD, AGE27959.1, rppH, AGE27961.1, AGE28064.1, AGE28065.1, AGE28067.1, lysA, dapF-2, AGE28070.1, xerC, AGE28260.1, AGE28261.1, AGE28288.1, AGE28289.1, AGE28290.1, AGE28546.1, AGE28672.1 -> Mixed, incl. Chromosome segregation, and Diaminopimelate epimerase activity
AGE25814.1, AGE25815.1, AGE26304.1, AGE27238.1, xerD, AGE28260.1, AGE28261.1, AGE28288.1, AGE28289.1, AGE28290.1, AGE28546.1, AGE28672.1 -> Mixed, incl. Chromosome segregation, and AAA domain
AGE26304.1, AGE27238.1, xerD, AGE28260.1, AGE28261.1, AGE28672.1 -> AAA domain, and Chromosome partition
dapF, AGE26232.1, AGE27959.1, rppH, AGE27961.1, AGE28064.1, AGE28065.1, AGE28067.1, lysA, dapF-2, AGE28070.1, xerC -> Mixed, incl. Diaminopimelate epimerase activity, and Peptidase S49
dapF, AGE28067.1, lysA, dapF-2, AGE28070.1, xerC -> Mixed, incl. Diaminopimelate epimerase activity, and DNA integration
rplM, rpsI, rplS, rpsP, rpmA, rplU, rplQ -> Ribosome
AGE25823.1, AGE25824.1, AGE25825.1, smc, AGE27124.1, AGE27125.1, scpB, AGE27127.1, AGE27128.1, AGE27129.1, AGE27130.1, AGE27131.1, AGE27132.1, AGE27458.1, AGE27459.1, AGE27460.1, AGE27461.1, AGE27462.1, AGE27463.1, AGE27464.1, AGE28465.1, AGE28760.1 -> Mixed, incl. Chromosome segregation, and DNA integration
AGE25823.1, AGE25824.1, AGE25825.1, AGE27458.1, AGE27459.1, AGE27460.1, AGE27461.1, AGE27462.1, AGE27463.1, AGE27464.1, AGE28465.1, AGE28760.1 -> Mixed, incl. Sister chromatid cohesion, and SMI1 / KNR4 family
AGE27458.1, AGE27459.1, AGE27460.1, AGE27462.1, AGE27463.1 -> Sister chromatid cohesion, and SMI1 / KNR4 family
smc, AGE27124.1, AGE27125.1, scpB, AGE27127.1, AGE27128.1, AGE27129.1, AGE27130.1, AGE27131.1, AGE27132.1 -> Mixed, incl. Chromosome partition, and Telomere recombination
AGE27128.1, AGE27129.1, AGE27130.1, AGE27131.1, AGE27132.1 -> Mixed, incl. Telomere recombination, and PHP domain
AGE24153.1, grxD, AGE24612.1, AGE24614.1, AGE24994.1, AGE24995.1, ubiG, AGE24997.1, AGE26411.1, AGE26577.1, ybgC, AGE27448.1, AGE27449.1, AGE27452.1, ubiX, coq7, AGE28014.1, AGE28015.1, ubiD, ubiC, ubiA, AGE28455.1, AGE28609.1, tatC, tatB, tatA, ubiB, AGE28616.1, ubiE, AGE28618.1, AGE28619.1, AGE28620.1, orn, AGE28740.1 -> Mixed, incl. Ubiquinone metabolic process, and TAT protein transport complex
grxD, ubiG, AGE26411.1, AGE26577.1, ybgC, ubiX, coq7, AGE28014.1, AGE28015.1, ubiD, ubiC, ubiA, AGE28455.1, AGE28609.1, tatC, tatB, tatA, ubiB, AGE28616.1, ubiE, AGE28618.1, AGE28619.1, AGE28620.1 -> Mixed, incl. Ubiquinone and other terpenoid-quinone biosynthesis, and TAT protein transport complex
grxD, ubiG, AGE26577.1, ybgC, ubiX, coq7, AGE28014.1, AGE28015.1, ubiD, ubiC, ubiA, ubiE -> Ubiquinone and other terpenoid-quinone biosynthesis
ubiG, coq7, AGE28014.1, AGE28015.1, ubiE -> Quinone cofactor methyltransferase activity, and Ubiquinone biosynthesis hydroxylase UbiH/COQ6
